EMBL GEMs Gaetbulibacter saemankumensis DSM 17032: genome-scale metabolic model of Gaetbulibacter saemankumensis DSM 17032
Built automatically with CarveMe from the RefSeq genome (Machado et al. 2018, PMID 30192979).

The model has 1398 reactions, 1037 metabolites and 582 genes. Metabolites by compartment: cytosol 760, periplasm 147, extracellular space 130.
The model file names no subsystems; reactions are grouped by the subsystem or pathway that their identifiers have in BiGG, VMH, KEGG or MetaCyc, so a group may be only a fragment of its pathway.

Subsystems (reactions, genes):
- Exchange and demand reactions: 130, 0
- Cell Envelope Biosynthesis: 126, 37
- Cofactor and Prosthetic Group Biosynthesis: 107, 91
- Transport, Inner Membrane: 97, 26
- Nucleotide Salvage Pathway: 92, 43
- Glycerophospholipid metabolism: 70, 6
- Alternate Carbon Metabolism: 66, 52
- Transport, Outer Membrane Porin: 54, 3
- Membrane Lipid Metabolism: 42, 22
- Transport: 41, 24
- Murein Recycling: 32, 14
- Transport, extracellular: 32, 14
- Inorganic Ion Transport and Metabolism: 24, 13
- Arginine and proline metabolism: 22, 21
- Purine and Pyrimidine Biosynthesis: 22, 21
- Glycolysis / Gluconeogenesis: 21, 21
- Reactions with no subsystem: 21, 14
- Tyrosine, Tryptophan, and Phenylalanine Metabolism: 20, 19
- Transport, Outer Membrane: 19, 8
- Valine, leucine, and isoleucine metabolism: 17, 15
- Lipopolysaccharide Biosynthesis / Recycling: 17, 15
- Lysine metabolism: 16, 7
- Methionine Metabolism: 16, 17
- Histidine metabolism: 14, 14
- Citric Acid Cycle: 13, 13
- Cysteine Metabolism: 13, 22
- Threonine and Lysine Metabolism: 13, 15
- Folate Metabolism: 12, 9
- Murein Biosynthesis: 10, 5
- Pentose phosphate pathway: 10, 6
- Glycine and Serine Metabolism: 9, 10
- Membrane Metabolism: 9, 0
- 4 hydroxyphenylacetate catabolism: 7, 2
- Lipids: 7, 7
- Pyruvate metabolism: 7, 7
- Alanine and Aspartate Metabolism: 7, 7
- Nitrogen metabolism: 7, 5
- Oxidative Phosphorylation: 7, 14
- Amino acids and related molecules: 7, 4
- Tyrosine metabolism: 5, 5
- Methylglyoxal Metabolism: 5, 3
- Aromatic Compound degradation: 5, 1
- Glutamate metabolism: 5, 7
- Anaplerotic Reactions: 5, 7
- Nucleotides and nucleic acids: 4, 3
- Nucleotide Metabolism: 4, 4
- Amino Acid Metabolism: 4, 3
- Pyrimidine metabolism: 4, 3
- Valine, leucine and isoleucine degradation: 4, 2
- Fatty acid synthesis: 4, 2
- Central Metabolism: 4, 8
- NAD Metabolism: 4, 4
- TCA cycle: 3, 5
- Sterol Biosynthesis: 3, 1
- Glycine, serine, alanine, and threonine metabolism: 3, 2
- Aromatic Compounds Degradation, B Ketoadipate pathway: 3, 1
- Pentose and glucuronate interconversions: 2, 1
- Fatty Acid Degradation: 2, 3
- Vitamins and Cofactor Biosynthesis: 2, 2
- Nucleotides: 2, 3
- Purine metabolism: 2, 2
- Riboflavin metabolism: 2, 2
- Polyprenyl Metabolism: 2, 1
- Carbohydrates and related molecules: 2, 1
- Galactose metabolism: 2, 1
- Glucan Metabolism: 2, 1
- Starch and sucrose metabolism: 2, 2
- Biomass and maintenance functions: 2, 3
- Gluconeogenesis: 2, 1
- Respiration: 2, 2
- Glycogen and sucrose metabolism: 2, 2
- Ubiquinone and other terpenoid-quinone biosynthesis: 1, 1
- Aminosugars metabolism: 1, 0
- Coenzymes and prosthetic groups: 1, 1
- IMP Biosynthesis: 1, 2
- Glycerolipid metabolism: 1, 1
- 1 2 Propanediol Catabolism: 1, 0
- Redox Metabolism: 1, 1
- Starch metabolism: 1, 1
- Phenylalanine, tyrosine and tryptophan biosynthesis: 1, 2
- Transport, ABC system: 1, 0
- Alternate Carbon and Nitrogen source, Amines and Polyamines Metabolism: 1, 1
- Lysine biosynthesis: 1, 1
- Folate biosynthesis: 1, 2
- UTP/CTP de novo Synthesis: 1, 1
- Tetrahydrobiopterin: 1, 1
- Fatty acid activation: 1, 1
- Fatty Acid Metabolism: 1, 0
- Glycolysis: 1, 2
- Glyoxylate Metabolism: 1, 1
- Glycogen Metabolism: 1, 1
- Glutathione metabolism: 1, 1
- Butanoate metabolism: 1, 3
- Terpenoid backbone biosynthesis: 1, 1
- Energy Metabolism: 1, 0
- Fatty acid elongation: 1, 2
- Respiratory chain: 1, 1
- Laminarine Metabolism: 1, 1
- Inositol phosphate metabolism: 1, 0
- Other: 1, 0
- Nitrite metabolism: 1, 1
- Aromatic Acid Breakdown: 1, 1
- Homogentisate Pathway: 1, 1
- Propanoate metabolism: 1, 3
- Vitamin B6 metabolism: 1, 2
- Pyridoxine Metabolism: 1, 1
- Fructose and mannose metabolism: 1, 0
- Secondary transporters: 1, 1
- Cofactor Metabolism: 1, 0
- Alanine, aspartate and glutamate metabolism: 1, 0
- Glyoxylate and dicarboxylate metabolism: 1, 0
- Oxidoreduction of electron transfer metabolites: 1, 0
- Sulfur metabolism: 1, 2
- Cofactor and Prosthetic Group Metabolism: 1, 5

Biomass reaction Biomass reaction: 0.000215957 10-Formyltetrahydrofolate + 0.497466 L-Alanine + 0.000215957 S-Adenosyl-L-methionine + 0.286451 L-Arginine + 0.233442 L-Asparagine + 0.233442 L-Aspartate + 52.4155 ATP + 0.00504062 Calcium + 0.00504062 Chloride + 0.000557809 Coenzyme A + 9.68419e-05 Co2+ + 0.129292 CTP + 0.000686609 Cu2+ + 0.0886878 L-Cysteine + 0.0253397 DATP + 0.0261638 DCTP + 0.0261638 DGTP + 0.0253397 DTTP + 0.000215957 Flavin adenine dinucleotide oxidized + 0.00650293 Fe2+ + 0.00756142 Fe3+ + 0.254849 L-Glutamine + 0.254849 L-Glutamate + 0.59329 Glycine + 0.208303 GTP + 47.0666 H2O + 0.0917461 L-Histidine + 0.281354 L-Isoleucine + 0.189029 Potassium + 0.436303 L-Leucine + 0.332324 L-Lysine + 0.148832 L-Methionine + 0.00840103 Magnesium + 0.000215957 5,10-Methylenetetrahydrofolate + 0.000669178 Mn2+ + 9.68419e-05 Menaquinol 8 + 0.00177318 Nicotinamide adenine dinucleotide + 0.000432883 Nicotinamide adenine dinucleotide phosphate + 0.179414 L-Phenylalanine + 0.214074 L-Proline + 0.000215957 Pyridoxal 5'-phosphate + 0.000215957 Riboflavin + 0.208977 L-Serine + 0.004201 Sulfate + 0.000215957 5,6,7,8-Tetrahydrofolate + 0.000215957 Thiamine diphosphate + 0.245675 L-Threonine + 0.0550478 L-Tryptophan + 0.133541 L-Tyrosine + 0.0968419 Undecaprenyl-diphospho-N-acetylmuramoyl-(N-acetylglucosamine)-L-ala-D-glu-meso-2,6-diaminopimeloyl-D-ala-D-ala + 0.139553 UTP + 0.409798 L-Valine + 0.000330231 Zinc => 52.2462 ADP + 52.2462 H+ + 52.242 Phosphate + 0.749462 Diphosphate